IMP biosynthesis via de novo pathway in Gluconacetobacter aggeris

Class: Purine metabolism. Proteins placed by automatic annotation (unreviewed entries).

Sub-pathway: IMP from 5-formamido-1-(5-phospho-D-ribosyl)imidazole-4-carboxamide
Step 1 of 1: IMP cyclohydrolase (EC 3.5.4.10); phosphoribosylaminoimidazolecarboxamide formyltransferase (EC 2.1.2.3). Genes: purH (HLH36_15920, A0A7W4NXQ0)
  IMP + H2O = 5-formamido-1-(5-phospho-D-ribosyl)imidazole-4-carboxamide [RHEA:18445]
  (6R)-10-formyltetrahydrofolate + 5-amino-1-(5-phospho-beta-D-ribosyl)imidazole-4-carboxamide = 5-formamido-1-(5-phospho-D-ribosyl)imidazole-4-carboxamide + (6S)-5,6,7,8-tetrahydrofolate [RHEA:22192]

Sub-pathway: N(1)-(5-phospho-D-ribosyl)glycinamide from 5-phospho-alpha-D-ribose 1-diphosphate
Step 1 of 2: amidophosphoribosyltransferase (EC 2.4.2.14). Genes: purF (HLH36_01480, A0A7W4NUY0)
  5-phospho-beta-D-ribosylamine + L-glutamate + diphosphate = 5-phospho-alpha-D-ribose 1-diphosphate + L-glutamine + H2O [RHEA:14905]
Step 2 of 2: phosphoribosylamine--glycine ligase (EC 6.3.4.13). Genes: purD (HLH36_01520, A0A7W4IQ71)
  5-phospho-beta-D-ribosylamine + glycine + ATP = N(1)-(5-phospho-beta-D-ribosyl)glycinamide + ADP + phosphate + H(+) [RHEA:17453]

Sub-pathway: N(2)-formyl-N(1)-(5-phospho-D-ribosyl)glycinamide from N(1)-(5-phospho-D-ribosyl)glycinamide (10-formyl THF route)
Step 1 of 1: phosphoribosylglycinamide formyltransferase 1 (EC 2.1.2.2). Genes: purN (HLH36_05225, A0A7W4IRJ4)
  N(1)-(5-phospho-beta-D-ribosyl)glycinamide + (6R)-10-formyltetrahydrofolate = N(2)-formyl-N(1)-(5-phospho-beta-D-ribosyl)glycinamide + (6S)-5,6,7,8-tetrahydrofolate + H(+) [RHEA:15053]

Sub-pathway: 5-amino-1-(5-phospho-D-ribosyl)imidazole from N(2)-formyl-N(1)-(5-phospho-D-ribosyl)glycinamide
Step 1 of 2: phosphoribosylformylglycinamidine synthase (EC 6.3.5.3). Genes: purS (HLH36_09980, A0A7W4ITD7), purL (HLH36_09995, A0A7W4ITG2)
  N(2)-formyl-N(1)-(5-phospho-beta-D-ribosyl)glycinamide + L-glutamine + ATP + H2O = 2-formamido-N(1)-(5-O-phospho-beta-D-ribosyl)acetamidine + L-glutamate + ADP + phosphate + H(+) [RHEA:17129]
Step 1 of 2: phosphoribosylformylglycinamidine synthase (EC 6.3.5.3); glutaminase (EC 3.5.1.2). Genes: purQ (HLH36_09990, A0A7W4ITC4)
  N(2)-formyl-N(1)-(5-phospho-beta-D-ribosyl)glycinamide + L-glutamine + ATP + H2O = 2-formamido-N(1)-(5-O-phospho-beta-D-ribosyl)acetamidine + L-glutamate + ADP + phosphate + H(+) [RHEA:17129]
  L-glutamine + H2O = L-glutamate + NH4(+) [RHEA:15889]
Step 2 of 2: phosphoribosylformylglycinamidine cyclo-ligase (EC 6.3.3.1). Genes: purM (HLH36_05220, A0A7W4NYM1)
  2-formamido-N(1)-(5-O-phospho-beta-D-ribosyl)acetamidine + ATP = 5-amino-1-(5-phospho-beta-D-ribosyl)imidazole + ADP + phosphate + H(+) [RHEA:23032]

Sub-pathway: 5-amino-1-(5-phospho-D-ribosyl)imidazole-4-carboxylate from 5-amino-1-(5-phospho-D-ribosyl)imidazole (N5-CAIR route)
Step 1 of 2: 5-(carboxyamino)imidazole ribonucleotide synthase (EC 6.3.4.18). Genes: purK (HLH36_09235, A0A7W4IT24)
  5-amino-1-(5-phospho-beta-D-ribosyl)imidazole + hydrogencarbonate + ATP = 5-carboxyamino-1-(5-phospho-D-ribosyl)imidazole + ADP + phosphate + 2 H(+) [RHEA:19317]
Step 2 of 2: 5-(carboxyamino)imidazole ribonucleotide mutase (EC 5.4.99.18). Genes: purE (HLH36_09240, A0A7W4IT68)
  5-carboxyamino-1-(5-phospho-D-ribosyl)imidazole + H(+) = 5-amino-1-(5-phospho-D-ribosyl)imidazole-4-carboxylate [RHEA:13193]

Sub-pathway: 5-amino-1-(5-phospho-D-ribosyl)imidazole-4-carboxamide from 5-amino-1-(5-phospho-D-ribosyl)imidazole-4-carboxylate
Step 1 of 2: phosphoribosylaminoimidazolesuccinocarboxamide synthase (EC 6.3.2.6). Genes: purC (HLH36_09975, A0A7W4ITI4)
  5-amino-1-(5-phospho-D-ribosyl)imidazole-4-carboxylate + L-aspartate + ATP = (2S)-2-[5-amino-1-(5-phospho-beta-D-ribosyl)imidazole-4-carboxamido]succinate + ADP + phosphate + 2 H(+) [RHEA:22628]
Step 2 of 2: adenylosuccinate lyase (EC 4.3.2.2). Genes: HLH36_09965 (A0A7W4ITC6)
  (2S)-2-[5-amino-1-(5-phospho-beta-D-ribosyl)imidazole-4-carboxamido]succinate = 5-amino-1-(5-phospho-beta-D-ribosyl)imidazole-4-carboxamide + fumarate [RHEA:23920]
  N(6)-(1,2-dicarboxyethyl)-AMP = fumarate + AMP [RHEA:16853]

Sub-pathway: formate from 10-formyl-5,6,7,8-tetrahydrofolate
Step 1 of 1: formyltetrahydrofolate deformylase (EC 3.5.1.10). Genes: purU (HLH36_04735, A0A7W4IRC7), purU (HLH36_15860, A0A7W4IW21)
  (6R)-10-formyltetrahydrofolate + H2O = (6S)-5,6,7,8-tetrahydrofolate + formate + H(+) [RHEA:19833]
